# Pentose phosphate pathway - Furfurilactobacillus rossiae
KEGG pathway lros00030
Organism: Furfurilactobacillus rossiae (Prokaryotes > Bacteria > Bacilli > Furfurilactobacillus)
The steps and any description are KEGG's general ones. This genome's genes are matched to them by orthology.
Only part of this genome's gene assignments is listed here.
Class: Metabolism > Carbohydrate metabolism

The pentose phosphate pathway is a process of glucose turnover that produces NADPH as reducing equivalents and pentoses as essential parts of nucleotides. There are two different phases in the pathway. One is irreversible oxidative phase in which glucose-6P is converted to ribulose-5P by oxidative decarboxylation, and NADPH is generated. The other is reversible non-oxidative phase in which phosphorylated sugars are interconverted to generate xylulose-5P, ribulose-5P, and ribose-5P. Phosphoribosyl pyrophosphate (PRPP) formed from ribose-5P is an activated compound used in the biosynthesis of histidine and purine/pyrimidine nucleotides. This pathway map also shows the Entner-Doudoroff pathway where 6-P-gluconate is dehydrated and then cleaved into pyruvate and glyceraldehyde-3P.

## Pentose phosphate pathway (Pentose phosphate cycle) (module M00004, complete in this genome)
Step 1: beta-D-Glucose 6-phosphate => D-Glucono-1,5-lactone 6-phosphate. beta-D-Glucose 6-phosphate + NADP+ <=> D-Glucono-1,5-lactone 6-phosphate + NADPH + H+ (R02736, EC 1.1.1.363, 1.1.1.49). Catalysed by glucose-6-phosphate 1-dehydrogenase: LROSL1_0245, LROSL1_2341. Alternatively: beta-D-Glucose 6-phosphate + NAD+ <=> D-Glucono-1,5-lactone 6-phosphate + NADH + H+ (R10907, EC 1.1.1.363). Catalysed by glucose-6-phosphate 1-dehydrogenase: LROSL1_0245, LROSL1_2341.
Step 2: D-Glucono-1,5-lactone 6-phosphate => 6-Phospho-D-gluconate. D-Glucono-1,5-lactone 6-phosphate + H2O <=> 6-Phospho-D-gluconate (R02035, EC 3.1.1.31). Catalysed by 6-phosphogluconolactonase: LROSL1_1695.
Step 3: 6-Phospho-D-gluconate => D-Ribulose 5-phosphate. 6-Phospho-D-gluconate + NADP+ <=> D-Ribulose 5-phosphate + CO2 + NADPH + H+ (R01528, EC 1.1.1.44). Catalysed by 6-phosphogluconate dehydrogenase: LROSL1_1650, LROSL1_2352. Alternatively: 6-Phospho-D-gluconate + NAD+ <=> D-Ribulose 5-phosphate + CO2 + NADH + H+ (R10221, EC 1.1.1.343). Catalysed by 6-phosphogluconate dehydrogenase: LROSL1_1650, LROSL1_2352.
Step 4: D-Ribulose 5-phosphate <=> D-Xylulose 5-phosphate (R01529, EC 5.1.3.1). Catalysed by ribulose-phosphate 3-epimerase: LROSL1_1139.
Step 5: From the product of step 3: D-Ribulose 5-phosphate <=> D-Ribose 5-phosphate. D-Ribose 5-phosphate <=> D-Ribulose 5-phosphate (R01056, EC 5.3.1.6). Catalysed by ribose 5-phosphate isomerase A: LROSL1_2013.
Step 6: D-Ribose 5-phosphate + D-Xylulose 5-phosphate <=> Sedoheptulose 7-phosphate + D-Glyceraldehyde 3-phosphate. Sedoheptulose 7-phosphate + D-Glyceraldehyde 3-phosphate <=> D-Ribose 5-phosphate + D-Xylulose 5-phosphate (R01641, EC 2.2.1.1). Catalysed by transketolase: LROSL1_0042, LROSL1_2028.
Step 7: Sedoheptulose 7-phosphate + D-Glyceraldehyde 3-phosphate <=> D-Erythrose 4-phosphate + D-Fructose 6-phosphate (R08575, EC 2.2.1.2). Catalysed by transaldolase: LROSL1_1644.
Step 8: D-Erythrose 4-phosphate + D-Xylulose 5-phosphate <=> D-Fructose 6-phosphate + D-Glyceraldehyde 3-phosphate. D-Fructose 6-phosphate + D-Glyceraldehyde 3-phosphate <=> D-Erythrose 4-phosphate + D-Xylulose 5-phosphate (R01067, EC 2.2.1.1). Catalysed by transketolase: LROSL1_0042, LROSL1_2028.
Step 9: D-Fructose 6-phosphate <=> alpha-D-Glucose 6-phosphate. alpha-D-Glucose 6-phosphate <=> D-Fructose 6-phosphate (R13199, EC 5.3.1.9). Catalysed by glucose-6-phosphate isomerase: LROSL1_1851.
Step 10: alpha-D-Glucose 6-phosphate <=> beta-D-Glucose 6-phosphate (R02739, EC 5.3.1.9). Catalysed by glucose-6-phosphate isomerase: LROSL1_1851.

## Further reactions
- D-Ribulose 5-phosphate + Formaldehyde <=> D-arabino-Hex-3-ulose 6-phosphate (R05338, EC 4.1.2.43). Catalysed by 3-hexulose-6-phosphate synthase: LROSL1_0262.
- D-Ribose 5-phosphate <=> 5-Phospho-alpha-D-ribose 1-diphosphate. ATP + D-Ribose 5-phosphate <=> AMP + 5-Phospho-alpha-D-ribose 1-diphosphate (R01049, EC 2.7.6.1). Catalysed by ribose-phosphate pyrophosphokinase: LROSL1_0695, LROSL1_1659.
- D-Xylulose 5-phosphate => D-Glyceraldehyde 3-phosphate. D-Xylulose 5-phosphate + Orthophosphate <=> Acetyl phosphate + D-Glyceraldehyde 3-phosphate + H2O (R01621, EC 4.1.2.9). Catalysed by xylulose-5-phosphate/fructose-6-phosphate phosphoketolase: LROSL1_2245.
- alpha-D-Glucose 6-phosphate <=> beta-D-Fructose 6-phosphate (R02740, EC 5.3.1.9). Catalysed by glucose-6-phosphate isomerase: LROSL1_1851.
- D-Gluconic acid => 6-Phospho-D-gluconate. ATP + D-Gluconic acid <=> ADP + 6-Phospho-D-gluconate (R01737, EC 2.7.1.12). Catalysed by gluconokinase: LROSL1_0869.
- D-Ribose <=> D-Ribose 5-phosphate. ATP + D-Ribose <=> ADP + D-Ribose 5-phosphate (R01051, EC 2.7.1.15). Catalysed by ribokinase: LROSL1_1617.
- alpha-D-Ribose 1-phosphate <=> D-Ribose 5-phosphate (R01057, EC 5.4.2.2, 5.4.2.7). Catalysed by phosphoglucomutase: LROSL1_1945; phosphopentomutase: LROSL1_1641.
- beta-D-Glucose <=> D-Glucono-1,5-lactone. beta-D-Glucose + NAD+ <=> D-Glucono-1,5-lactone + NADH + H+ (R01520, EC 1.1.1.47). Catalysed by glucose 1-dehydrogenase: LROSL1_2475.
- beta-D-Glucose <=> D-Glucono-1,5-lactone. beta-D-Glucose + NADP+ <=> D-Glucono-1,5-lactone + NADPH + H+ (R01521, EC 1.1.1.47). Catalysed by glucose 1-dehydrogenase: LROSL1_2475.
- 2-Deoxy-D-ribose 1-phosphate <=> 2-Deoxy-D-ribose 5-phosphate (R02749, EC 5.4.2.7). Catalysed by phosphopentomutase: LROSL1_1641.
- 2-Deoxy-D-ribose 5-phosphate <=> D-Glyceraldehyde 3-phosphate. 2-Deoxy-D-ribose 5-phosphate <=> D-Glyceraldehyde 3-phosphate + Acetaldehyde (R01066, EC 4.1.2.4). Catalysed by deoxyribose-phosphate aldolase: LROSL1_1642.
- Deoxyribose <=> 2-Deoxy-D-ribose 5-phosphate. 2-Deoxy-D-ribose 5-phosphate + ADP <=> Deoxyribose + ATP (R02750, EC 2.7.1.15). Catalysed by ribokinase: LROSL1_1617.

## Modules complete in this genome
- Pentose phosphate pathway (Pentose phosphate cycle) (M00004)
- PRPP biosynthesis, ribose-5P => PRPP (M00005)
- Pentose phosphate pathway, oxidative phase, glucose-6P => ribulose-5P (M00006)
- Pentose phosphate pathway, non-oxidative phase, fructose-6P => ribose-5P (M00007)
